A KEGG organism pathway
Organism: Bacteroides helcogenes (Prokaryotes > Bacteria > Bacteroidota > Bacteroides)
The steps and any description are KEGG's general ones. This genome's genes are matched to them by orthology.

Reaction sequence 1 (genes listed for only part of it):
(1) Pyruvate + Thiamin diphosphate => 2-(alpha-Hydroxyethyl)thiamine diphosphate. Reaction R00014. No gene is listed for this step.
(2) 2-(alpha-Hydroxyethyl)thiamine diphosphate + Enzyme N6-(lipoyl)lysine => [Dihydrolipoyllysine-residue acetyltransferase] S-acetyldihydrolipoyllysine + Thiamin diphosphate. Reaction R03270. No gene is listed for this step.
(3) [Dihydrolipoyllysine-residue acetyltransferase] S-acetyldihydrolipoyllysine <=> Acetyl-CoA + Enzyme N6-(dihydrolipoyl)lysine. Reaction R02569. No gene is listed for this step.
- Alternative to steps 1-3: Pyruvate => Acetyl-CoA. Pyruvate + CoA + NAD+ <=> Acetyl-CoA + CO2 + NADH + H+ (R00209, EC 1.2.1.104). Catalysed by dihydrolipoyl dehydrogenase: Bache_0734. Alternatively: 2 Reduced ferredoxin + Acetyl-CoA + CO2 + 2 H+ <=> 2 Oxidized ferredoxin + Pyruvate + CoA (R01196, EC 1.2.7.1, 1.2.7.11). Catalysed by 2-oxoglutarate/2-oxoacid ferredoxin oxidoreductase subunit alpha: Bache_0923, Bache_2871; 2-oxoglutarate/2-oxoacid ferredoxin oxidoreductase subunit beta: Bache_0922, Bache_2873; pyruvate-ferredoxin/flavodoxin oxidoreductase: Bache_3115. Alternatively: Pyruvate + CoA + Oxidized flavodoxin <=> Acetyl-CoA + CO2 + Reduced flavodoxin (R10866, EC 1.2.8.1). Catalysed by pyruvate-ferredoxin/flavodoxin oxidoreductase: Bache_3115.
(4) Enzyme N6-(dihydrolipoyl)lysine <=> Enzyme N6-(lipoyl)lysine. Enzyme N6-(dihydrolipoyl)lysine + NAD+ <=> Enzyme N6-(lipoyl)lysine + NADH + H+ (R07618, EC 1.8.1.4). Catalysed by dihydrolipoyl dehydrogenase: Bache_0734.

Reaction sequence 2:
(1) Acetyl-CoA <=> Acetyl phosphate. Acetyl-CoA + Orthophosphate <=> CoA + Acetyl phosphate (R00230, EC 2.3.1.8). Catalysed by phosphate acetyltransferase: Bache_0354.
(2) Acetyl phosphate <=> Acetate. ATP + Acetate <=> ADP + Acetyl phosphate (R00315, EC 2.7.2.1). Catalysed by acetate kinase: Bache_0353.

Reaction sequence 3:
(1) (S)-Malate <=> Pyruvate + CO2. (S)-Malate + NADP+ <=> Pyruvate + CO2 + NADPH + H+ (R00216, EC 1.1.1.40). Catalysed by malate dehydrogenase (oxaloacetate-decarboxylating)(NADP+): Bache_3198.
(2) Pyruvate <=> Phosphoenolpyruvate. ATP + Pyruvate + Orthophosphate <=> AMP + Phosphoenolpyruvate + Diphosphate (R00206, EC 2.7.9.1). Catalysed by pyruvate, orthophosphate dikinase: Bache_2550.

Further reactions:
- Oxaloacetate <=> (S)-Malate. (S)-Malate + NAD+ <=> Oxaloacetate + NADH + H+ (R00342, EC 1.1.1.37). Catalysed by malate dehydrogenase: Bache_0270, Bache_0106.
- Phosphoenolpyruvate => Pyruvate. ATP + Pyruvate <=> ADP + Phosphoenolpyruvate (R00200, EC 2.7.1.40). Catalysed by pyruvate kinase: Bache_0878.
- Acetyl-CoA + Formate <=> Pyruvate. Acetyl-CoA + Formate <=> CoA + Pyruvate (R00212, EC 2.3.1.54). Catalysed by formate C-acetyltransferase: Bache_1806.
- Acetate <=> Acetyl adenylate. ATP + Acetate <=> Diphosphate + Acetyl adenylate (R00316, EC 6.2.1.1). Catalysed by acetyl-CoA synthetase: Bache_0299.
- Acetyl adenylate <=> Acetyl-CoA. Acetyl adenylate + CoA <=> AMP + Acetyl-CoA (R00236, EC 6.2.1.1). Catalysed by acetyl-CoA synthetase: Bache_0299.
- Pyruvate => Oxaloacetate. ATP + Pyruvate + HCO3- <=> ADP + Orthophosphate + Oxaloacetate (R00344, EC 6.4.1.1). Catalysed by pyruvate carboxylase subunit B: Bache_2629, Bache_3078.
- Acetyl-CoA => Malonyl-CoA. ATP + Acetyl-CoA + HCO3- <=> ADP + Orthophosphate + Malonyl-CoA (R00742, EC 6.4.1.2). Catalysed by acetyl-CoA carboxylase, biotin carboxylase subunit: Bache_2227.
- Acetyl-CoA => alpha-Isopropylmalate. alpha-Isopropylmalate + CoA <=> Acetyl-CoA + 3-Methyl-2-oxobutanoic acid + H2O (R01213, EC 2.3.3.13). Catalysed by 2-isopropylmalate synthase: Bache_3172.
- (R)-Lactate => Pyruvate. (R)-Lactate + Acceptor <=> Pyruvate + Reduced acceptor (R00297, EC 1.1.99.6). Catalysed by D-lactate dehydrogenase: Bache_0399.
- (R)-Lactate <=> Pyruvate. (R)-Lactate + NAD+ <=> Pyruvate + NADH + H+ (R00704, EC 1.1.1.28). Catalysed by D-lactate dehydrogenase: Bache_1835.
- Oxaloacetate <=> Phosphoenolpyruvate. ATP + Oxaloacetate <=> ADP + Phosphoenolpyruvate + CO2 (R00341, EC 4.1.1.49). Catalysed by phosphoenolpyruvate carboxykinase (ATP): Bache_0916.
- Phosphoenolpyruvate => Pyruvate. Nucleoside triphosphate + Pyruvate <=> NDP + Phosphoenolpyruvate (R02320, EC 2.7.1.40). Catalysed by pyruvate kinase: Bache_0878.
- Oxaloacetate => Pyruvate. Oxaloacetate + 2 Sodium cation <=> Pyruvate + CO2 + 2 Sodium cation (R12212, EC 7.2.4.2). Catalysed by oxaloacetate decarboxylase (Na+ extruding) subunit gamma: Bache_3079; carboxybiotin decarboxylase: Bache_3077, Bache_1682.
- (S)-Malate <=> Fumarate. (S)-Malate <=> Fumarate + H2O (R01082, EC 4.2.1.2). Catalysed by fumarate hydratase, class I: Bache_1195.
- (R)-S-Lactoylglutathione => (R)-Lactate. (R)-S-Lactoylglutathione + H2O <=> Glutathione + (R)-Lactate (R01736, EC 3.1.2.6). Catalysed by hydroxyacylglutathione hydrolase: Bache_2609.
- (R)-S-Lactoylglutathione <=> Methylglyoxal. (R)-S-Lactoylglutathione <=> Glutathione + Methylglyoxal (R02530, EC 4.4.1.5). Catalysed by lactoylglutathione lyase: Bache_0682, Bache_1832.

Compounds on the reference map, across all species:
Pyruvate; Acetyl-CoA; Acetate; Oxaloacetate; Succinate; Formate; Thiamin diphosphate; Phosphoenolpyruvate; Malonyl-CoA; Acetaldehyde; Fumarate; (S)-Malate; (S)-Lactate; Acetyl phosphate; (R)-Lactate; Acetoacetyl-CoA; (S)-Lactaldehyde; Ethanol; Methylglyoxal; (R)-Lactaldehyde; (R)-2-Hydroxybutane-1,2,4-tricarboxylate; (R)-2-Ethylmalate; alpha-Isopropylmalate; Acetylenedicarboxylate; (R)-S-Lactoylglutathione; 2-Hydroxyethylenedicarboxylate; 2-(alpha-Hydroxyethyl)thiamine diphosphate; Acetyl adenylate; 2-Propylmalate; Enzyme N6-(lipoyl)lysine; Enzyme N6-(dihydrolipoyl)lysine; [Dihydrolipoyllysine-residue acetyltransferase] S-acetyldihydrolipoyllysine

Name of this pathway: Pyruvate metabolism - Bacteroides helcogenes
KEGG pathway bhl00620
Class: Metabolism > Carbohydrate metabolism

Modules complete in this genome:
- Phosphate acetyltransferase-acetate kinase pathway, acetyl-CoA => acetate (M00579)
- Pyruvate oxidation, pyruvate => acetyl-CoA (M00307)
- CAM (Crassulacean acid metabolism), light (M00169)

Related pathways:
- Glycolysis / Gluconeogenesis; Citrate cycle (TCA cycle); Fatty acid biosynthesis; Alanine, aspartate and glutamate metabolism; Glycine, serine and threonine metabolism; Valine, leucine and isoleucine biosynthesis; Lysine biosynthesis; Glyoxylate and dicarboxylate metabolism; Propanoate metabolism; Butanoate metabolism; Nicotinate and nicotinamide metabolism
